Fructose and mannose metabolism in Actinokineospora spheciospongiae EG49
Subsystem of EMBL GEMs Actinokineospora spheciospongiae EG49, a genome-scale metabolic model of Actinokineospora spheciospongiae EG49. It holds 3 reactions and 4 genes.
The model file names no subsystems; reactions are grouped by the subsystem or pathway that their identifiers have in BiGG, VMH, KEGG or MetaCyc, so a group may be only a fragment of its pathway.

1. D Fructose 1 phosphate D glyceraldehyde 3 phosphate lyase (FBA2), EC 4.1.2.13
   D-Fructose 1-phosphate <=> Dihydroxyacetone phosphate + D-Glyceraldehyde  (cytosol)
   Genes: WP_035279221.1

2. L-rhamnose transport via proton symport (RMNt)
   H+ [extracellular space] + L-Rhamnose [extracellular space] => H+ [cytosol] + L-Rhamnose [cytosol]

3. D sorbitol dehydrogenase  D fructose producing (SBTD_D2), EC 1.1.1.15
   NAD+ + D-Sorbitol => D-Fructose + H+ + NADH  (cytosol)
   Genes: WP_035284799.1 or WP_035286609.1 or WP_035286821.1